A KEGG organism pathway
Organism: Flavobacterium faecale (Prokaryotes > Bacteria > Bacteroidota > Flavobacterium)
Projected from a reference pathway through KEGG orthologs, so not all of it need apply to this organism.

Reactions:
* UDP-N-acetyl-alpha-D-glucosamine => UDP-N-acetyl-3-(1-carboxyvinyl)-D-glucosamine. Phosphoenolpyruvate + UDP-N-acetyl-alpha-D-glucosamine <=> UDP-N-acetyl-3-(1-carboxyvinyl)-D-glucosamine + Orthophosphate (R00660, EC 2.5.1.7). Catalysed by UDP-N-acetylglucosamine 1-carboxyvinyltransferase: FFWV33_08795.
* UDP-N-acetyl-3-(1-carboxyvinyl)-D-glucosamine => UDP-N-acetylmuramate. UDP-N-acetylmuramate + NAD+ <=> UDP-N-acetyl-3-(1-carboxyvinyl)-D-glucosamine + NADH + H+ (R03191, EC 1.3.1.98). Catalysed by UDP-N-acetylmuramate dehydrogenase: FFWV33_08495.
* UDP-N-acetylmuramate => UDP-N-acetylmuramoyl-L-alanine. ATP + UDP-N-acetylmuramate + L-Alanine <=> ADP + Orthophosphate + UDP-N-acetylmuramoyl-L-alanine (R03193, EC 6.3.2.8). Catalysed by UDP-N-acetylmuramate--alanine ligase: FFWV33_01065.
* UDP-N-acetylmuramoyl-L-alanine => UDP-N-acetylmuramoyl-L-alanyl-D-glutamate. ATP + UDP-N-acetylmuramoyl-L-alanine + D-Glutamate <=> ADP + Orthophosphate + UDP-N-acetylmuramoyl-L-alanyl-D-glutamate (R02783, EC 6.3.2.9). Catalysed by UDP-N-acetylmuramoylalanine--D-glutamate ligase: FFWV33_01080.
* UDP-N-acetylmuramoyl-L-alanyl-gamma-D-glutamyl-L-lysine + D-Alanyl-D-alanine => UDPMurNAc(oyl-L-Ala-D-gamma-Glu-L-Lys-D-Ala-D-Ala). ATP + UDP-N-acetylmuramoyl-L-alanyl-gamma-D-glutamyl-L-lysine + D-Alanyl-D-alanine <=> ADP + Orthophosphate + UDPMurNAc(oyl-L-Ala-D-gamma-Glu-L-Lys-D-Ala-D-Ala) (R04573, EC 6.3.2.10). Catalysed by Alr-MurF fusion protein: FFWV33_02820; UDP-N-acetylmuramoyl-tripeptide--D-alanyl-D-alanine ligase: FFWV33_07125.
* UDPMurNAc(oyl-L-Ala-D-gamma-Glu-L-Lys-D-Ala-D-Ala) + di-trans,poly-cis-Undecaprenyl phosphate => MurAc(oyl-L-Ala-D-gamma-Glu-L-Lys-D-Ala-D-Ala)-diphospho-undecaprenol. UDPMurNAc(oyl-L-Ala-D-gamma-Glu-L-Lys-D-Ala-D-Ala) + di-trans,poly-cis-Undecaprenyl phosphate <=> UMP + MurAc(oyl-L-Ala-D-gamma-Glu-L-Lys-D-Ala-D-Ala)-diphospho-undecaprenol (R05629, EC 2.7.8.13). Catalysed by phospho-N-acetylmuramoyl-pentapeptide-transferase: FFWV33_01085.
* MurAc(oyl-L-Ala-D-gamma-Glu-L-Lys-D-Ala-D-Ala)-diphospho-undecaprenol => Undecaprenyl-diphospho-N-acetylmuramoyl-(N-acetylglucosamine)-L-alanyl-gamma-D-glutamyl-L-lysyl-D-alanyl-D-alanine. MurAc(oyl-L-Ala-D-gamma-Glu-L-Lys-D-Ala-D-Ala)-diphospho-undecaprenol + UDP-N-acetyl-alpha-D-glucosamine <=> Undecaprenyl-diphospho-N-acetylmuramoyl-(N-acetylglucosamine)-L-alanyl-gamma-D-glutamyl-L-lysyl-D-alanyl-D-alanine + UDP (R05662, EC 2.4.1.227). Catalysed by UDP-N-acetylglucosamine--N-acetylmuramyl-(pentapeptide) pyrophosphoryl-undecaprenol N-acetylglucosamine transferase: FFWV33_01070.
* UDP-N-acetylmuramoyl-L-alanyl-D-glutamate => UDP-N-acetylmuramoyl-L-alanyl-gamma-D-glutamyl-meso-2,6-diaminopimelate. ATP + UDP-N-acetylmuramoyl-L-alanyl-D-glutamate + meso-2,6-Diaminoheptanedioate <=> ADP + Orthophosphate + UDP-N-acetylmuramoyl-L-alanyl-gamma-D-glutamyl-meso-2,6-diaminopimelate (R02788, EC 6.3.2.13). Catalysed by UDP-N-acetylmuramoyl-L-alanyl-D-glutamate--2,6-diaminopimelate ligase: FFWV33_01090.
* UDP-N-acetylmuramoyl-L-alanyl-gamma-D-glutamyl-meso-2,6-diaminopimelate + D-Alanyl-D-alanine => UDP-N-acetylmuramoyl-L-alanyl-D-glutamyl-6-carboxy-L-lysyl-D-alanyl-D-alanine. ATP + UDP-N-acetylmuramoyl-L-alanyl-gamma-D-glutamyl-meso-2,6-diaminopimelate + D-Alanyl-D-alanine <=> ADP + Orthophosphate + UDP-N-acetylmuramoyl-L-alanyl-D-glutamyl-6-carboxy-L-lysyl-D-alanyl-D-alanine (R04617, EC 6.3.2.10). Catalysed by Alr-MurF fusion protein: FFWV33_02820; UDP-N-acetylmuramoyl-tripeptide--D-alanyl-D-alanine ligase: FFWV33_07125.
* UDP-N-acetylmuramoyl-L-alanyl-D-glutamyl-6-carboxy-L-lysyl-D-alanyl-D-alanine + di-trans,poly-cis-Undecaprenyl phosphate => Undecaprenyl-diphospho-N-acetylmuramoyl-L-alanyl-D-glutamyl-meso-2,6-diaminopimeloyl-D-alanyl-D-alanine. UDP-N-acetylmuramoyl-L-alanyl-D-glutamyl-6-carboxy-L-lysyl-D-alanyl-D-alanine + di-trans,poly-cis-Undecaprenyl phosphate <=> UMP + Undecaprenyl-diphospho-N-acetylmuramoyl-L-alanyl-D-glutamyl-meso-2,6-diaminopimeloyl-D-alanyl-D-alanine (R05630, EC 2.7.8.13). Catalysed by phospho-N-acetylmuramoyl-pentapeptide-transferase: FFWV33_01085.
* Undecaprenyl-diphospho-N-acetylmuramoyl-L-alanyl-D-glutamyl-meso-2,6-diaminopimeloyl-D-alanyl-D-alanine => Undecaprenyl-diphospho-N-acetylmuramoyl-(N-acetylglucosamine)-L-alanyl-D-glutamyl-meso-2,6-diaminopimeloyl-D-alanyl-D-alanine. Undecaprenyl-diphospho-N-acetylmuramoyl-L-alanyl-D-glutamyl-meso-2,6-diaminopimeloyl-D-alanyl-D-alanine + UDP-N-acetyl-alpha-D-glucosamine <=> Undecaprenyl-diphospho-N-acetylmuramoyl-(N-acetylglucosamine)-L-alanyl-D-glutamyl-meso-2,6-diaminopimeloyl-D-alanyl-D-alanine + UDP (R05032, EC 2.4.1.227). Catalysed by UDP-N-acetylglucosamine--N-acetylmuramyl-(pentapeptide) pyrophosphoryl-undecaprenol N-acetylglucosamine transferase: FFWV33_01070.
* UDP-N-acetyl-3-(1-carboxyvinyl)-D-glucosamine => UDP-N-acetylmuramate. UDP-N-acetylmuramate + NADP+ <=> UDP-N-acetyl-3-(1-carboxyvinyl)-D-glucosamine + NADPH + H+ (R03192, EC 1.3.1.98). Catalysed by UDP-N-acetylmuramate dehydrogenase: FFWV33_08495.
* D-Alanine <=> D-Alanyl-D-alanine. ATP + 2 D-Alanine <=> ADP + Orthophosphate + D-Alanyl-D-alanine (R01150, EC 6.3.2.4). Catalysed by D-alanine-D-alanine ligase: FFWV33_11420.
* trans,trans-Farnesyl diphosphate => di-trans,poly-cis-Undecaprenyl diphosphate. trans,trans-Farnesyl diphosphate + 8 Isopentenyl diphosphate <=> di-trans,poly-cis-Undecaprenyl diphosphate + 8 Diphosphate (R06447, EC 2.5.1.31). Catalysed by undecaprenyl diphosphate synthase: FFWV33_01645.
* di-trans,poly-cis-Undecaprenyl diphosphate => di-trans,poly-cis-Undecaprenyl phosphate. di-trans,poly-cis-Undecaprenyl diphosphate + H2O <=> di-trans,poly-cis-Undecaprenyl phosphate + Orthophosphate (R05627, EC 3.6.1.27). Catalysed by undecaprenyl-diphosphatase: FFWV33_06035; undecaprenyl-diphosphatase: FFWV33_01195.

Other genes on the map:
* FFWV33_05725: monofunctional biosynthetic peptidoglycan transglycosylase [K03814; EC 2.4.99.28]
* FFWV33_03815: penicillin-binding protein [K05366; EC 2.4.99.28, 3.4.16.4]
* FFWV33_06575: penicillin-binding protein 2 [K05515; EC 3.4.16.4]
* FFWV33_01095: penicillin-binding protein [K03587; EC 3.4.16.4]

This pathway is Peptidoglycan biosynthesis - Flavobacterium faecale.
KEGG pathway ffa00550
Class: Metabolism > Glycan biosynthesis and metabolism

Peptidoglycan is a macromolecule made of long aminosugar strands cross-linked by short peptides. It forms the cell wall in bacteria surrounding the cytoplasmic membrane. The glycan strands are typically comprised of repeating N-acetylglucosamine (GlcNAc) and N-acetylmuramic acid (MurNAc) disaccharides. Each MurNAc is linked to a peptide of three to five amino acid residues. Disaccharide subunits are first assembled on the cytoplasmic side of the bacterial membrane on a polyisoprenoid anchor (lipid I and II). Polymerization of disaccharide subunits by transglycosylases and cross-linking of glycan strands by transpeptidases occur on the other side of the membrane. Bacterial cell wall biosynthesis inhibitors form a major class of antibiotics.
